Lipid metabolism > fatty acid biosynthesis > citrate shuttle
Miscanthus sinensis, MapMan bin assignment (PLAZA 5.0)

Identifier: 5.1.1
Parent bin: Lipid metabolism > fatty acid biosynthesis
Child terms with annotated genes: Lipid metabolism > fatty acid biosynthesis > citrate shuttle > mitochondrial dicarboxylate transporter (2); Lipid metabolism > fatty acid biosynthesis > citrate shuttle > ATP-dependent citrate lyase heterodimer (8); Lipid metabolism > fatty acid biosynthesis > citrate shuttle > cytosolic NAD-dependent malate dehydrogenase (6); Lipid metabolism > fatty acid biosynthesis > citrate shuttle > cytosolic NADP-dependent malic enzyme (12); Lipid metabolism > fatty acid biosynthesis > citrate shuttle > MPC pyruvate carrier complex (6)

Lipid metabolism > fatty acid biosynthesis > citrate shuttle > mitochondrial dicarboxylate transporter (2):
Misin16G087900, Misin17G091800

Lipid metabolism > fatty acid biosynthesis > citrate shuttle > ATP-dependent citrate lyase heterodimer (8):
Misin15G138100, Misin06G123700, Misin14G122400, Misin06G124000, MisinT157500, Misin10G195500, Misin19G179500, MisinT116500

Lipid metabolism > fatty acid biosynthesis > citrate shuttle > cytosolic NAD-dependent malate dehydrogenase (6):
- Misin01G201500
- Misin02G199000
- Misin02G449400
- Misin04G275200
- Misin11G166100
- Misin12G183800

Lipid metabolism > fatty acid biosynthesis > citrate shuttle > cytosolic NADP-dependent malic enzyme (12):
- Misin06G234900
- Misin05G273100
- Misin06G026800
- MisinT236000
- Misin06G032000
- Misin17G084000
- Misin04G147800
- Misin05G037500
- Misin05G037600
- Misin06G253000
- Misin16G080600
- Misin05G251700

Lipid metabolism > fatty acid biosynthesis > citrate shuttle > MPC pyruvate carrier complex (6):
Misin01G041100, Misin02G026400, Misin02G026500, Misin03G292900, Misin07G139900, Misin13G055400
